Organism: Pyrrhoderma noxium. Proteins placed by automatic annotation (unreviewed entries).

Member: glutathione gamma-glutamate hydrolase (EC 3.4.19.13); gamma-glutamyltransferase (EC 2.3.2.2). Genes: PNOK_0581800 (A0A286UHN6)
  an S-substituted glutathione + H2O = an S-substituted L-cysteinylglycine + L-glutamate [RHEA:59468]
  an N-terminal (5-L-glutamyl)-[peptide] + an alpha-amino acid = 5-L-glutamyl amino acid + an N-terminal L-alpha-aminoacyl-[peptide] [RHEA:23904]
  glutathione + H2O = L-cysteinylglycine + L-glutamate [RHEA:28807]

Pathway: glutathione metabolism (sulfur metabolism) in Pyrrhoderma noxium.
